MapMan bin: Vesicle trafficking > post-Golgi trafficking > clathrin coated vesicle (CCV) machinery > AP-3 cargo adaptor complex > medium subunit mu (AP3M)
Species: Aegilops tauschii
Database: MapMan bin assignment (PLAZA 5.0)
Identifier: 22.3.1.4.3
Parent bin: Vesicle trafficking > post-Golgi trafficking > clathrin coated vesicle (CCV) machinery > AP-3 cargo adaptor complex

Genes assigned to this bin (1):
- AET1Gv20586600
